Organism: Populus trichocarpa

Inferred computationally, by protein orthology, from the curated rice pathway; names of forms and residue numbers follow that pathway's proteins.

Steps (the source gives no order):

Reaction 1: trans-zeatin+UDP-D-glucose->trans-zeatin-7-N-glucoside+UDP
Equation: trans-zeatin + UDP-Glc → trans-zeatin-7-N-glucoside + UDP
Takes place in: cytosol
Where:
  UDP-Glc = UDP-alpha-D-glucose(2-)

Reaction 2: dihydrozeatin+UDP-D-glucose->dihydrozeatin-7-N-dihydrozeatin+UDP
Equation: dihydrozeatin + UDP-Glc → dihydrozeatin-7-N-dihydrozeatin + UDP
Takes place in: cytosol

Reaction 3: isopentenyladenine+UDP-D-glucose->isopentenyladenine-7-N-glucoside+UDP
Equation: isopentenyladenine + UDP-Glc → isopentenyladenine-7-N-glucoside + UDP
Takes place in: cytosol
Where:
  isopentenyladenine = N(6)-dimethylallyladenine

Reaction 4: benzyladenine+UDP-D-glucose->benzyladenine-7-N-glucoside+UDP
Equation: benzyladenine + UDP-Glc → benzyladenine-7-N-glucoside + UDP
Takes place in: cytosol
Where:
  benzyladenine = N-benzyladenine

Reaction 5: kinetin+UDP-D-glucose->kinetin-7-N-glucoside+UDP
Equation: kinetin + UDP-Glc → kinetin-7-N-glucoside + UDP
Takes place in: cytosol

Reaction 6: cis-zeatin+UDP-D-glucose->cis-zeatin-7-N-glucoside+UDP
Equation: cis-zeatin + UDP-Glc → cis-zeatin-7-N-glucoside + UDP
Takes place in: cytosol
Catalysed by: UDP glucosyltransferase, hexosyltransferase activity (EC 2.4.1)
Where:
  UDP glucosyltransferase = any of Homologues of cytokinin-N-glucosyltransferase (LOC_OS07G13800.1), Homologues of UDP-glucoronosyl and UDP-glucosyl transferase domain containing protein (LOC_OS07G13770.1), Homologues of flavonol-3-O-glycoside-7-O-glucosyltransferase 1 (LOC_OS01G08090.1)
  Homologues of cytokinin-N-glucosyltransferase (LOC_OS07G13800.1) = any of LOC7485679, LOC7458102, LOC7496078, Potri.010G195300.v4.1, Potri.010G195500.v4.1
  Homologues of UDP-glucoronosyl and UDP-glucosyl transferase domain containing protein (LOC_OS07G13770.1) = any of LOC7485679, LOC7458102, Potri.010G195300.v4.1, Potri.010G195500.v4.1
  Homologues of flavonol-3-O-glycoside-7-O-glucosyltransferase 1 (LOC_OS01G08090.1) = any of LOC7468795, LOC18100116

Reaction 7: trans-zeatin-O-glucoside+UDP-D-glucose->trans-zeatin-O-glucoside-7-N-glucoside+UDP
Equation: trans-zeatin-O-glucoside + UDP-Glc → trans-zeatin-O-glucoside-7-N-glucoside + UDP
Takes place in: cytosol

Participating genes (7): LOC18100116, LOC7458102, LOC7468795, LOC7485679, LOC7496078, Potri.010G195300.v4.1, Potri.010G195500.v4.1

These steps make up the pathway: Cytokinins 7-N-glucoside biosynthesis
Plant Reactome R-PTI-1119292; GO: cytokinin biosynthetic process (GO:0009691)

Parent pathway: Hormone signaling, transport, and metabolism